Exchange and demand reactions in Legionella rubrilucens WA 270A C2
Subsystem of EMBL GEMs Legionella rubrilucens WA 270A C2, a genome-scale metabolic model of Legionella rubrilucens WA 270A C2. It holds 133 reactions.

Boundary reactions, extracellular space, both ways: D-Glucose; H2O; H+; 2-Phosphoglycolate; 3,4-Dihydroxybenzoate; L-Leucine; 3-Methylbutanoic acid; 4-Hydroxybenzoate; Chloride; L-Arabinose; 4-Aminobutanoate; Acetaldehyde; Acetate; Choline; Phosphate; Ammonium; Adenine; 2-Oxoglutarate; L-Malate; D-Alanyl-D-alanine; L-Asparagine; L-Cysteine; L-Glutamine; L-Serine; L-Arginine; Allantoin; N-Acetyl-D-glucosamine(anhydrous)N-Acetylmuramic acid; Fe3+; L-Lysine; Ornithine; L-Aspartate; Arsenite; Arsenate; Potassium; L-Proline; Methanol; Butyrate (n-C4:0); Benzoate; Calcium; Magnesium; Mn2+; Co2+; Zinc; Succinate; Formate; Cold adapted KDO(2)-lipid (A); Oxalate; CO2; Coenzyme A; Core oligosaccharide lipid A; Cu2+; Cu+; O2; L-Glutamate; Decanoate (n-C10:0); Dodecanoate (n-C12:0); D-Serine; D-Galacturonate; Hexadecanoate (n-C16:0); Hexadecenoate (n-C16:1); Octadecanoate (n-C18:0); Octadecenoate (n-C18:1); Tetradecanoate (n-C14:0); Ethanol; H2; Formaldehyde; Fe2+; Fe-enterobactin; D-Fructose; Fumarate; Sn-Glycero-3-phosphocholine; Sn-Glycero-3-phosphoethanolamine; Sn-Glycero-3-phospho-1-inositol; Glycerophosphoserine; D-Galactose; D-Galactarate; Reduced glutathione; D-Glucarate; D-Glucuronate; Glycerol 3-phosphate; Glycerol 2-phosphate; (R)-Glycerate; Glycerol; Guanine; Hydrogen sulfide; 3-hydroxycinnamic acid; L-Histidine; 4-Hydroxyphenylacetate; Hypoxanthine; Hexanoate (n-C6:0); Isobutyrate; L-Isoleucine; Indole; KDO(2)-lipid IV(A); KDO(2)-lipid (A); Hepta-acylated core oligosaccharide lipid A (E. coli); Hepta-acylated KDO(2)-lipid (A); D-Malate; L-Methionine; Nitrous oxide; NMN; Nitrite; Nitrate; Nitric oxide; Oxaloacetate; Octanoate (n-C8:0); Orotate; (R)-Pantothenate; Propionate (n-C3:0); L-Prolinylglycine; Putrescine; Pyridoxine; Pyruvate; Sulfate; L-Tyrosine; L-Valine; Spermidine; Salmochelin-S4-Fe-III; Salmochelin-S4; Sulfur; L-tartrate; Thymine; Trimethylamine; Trimethylamine N-oxide; Toluene; Trehalose; Tetradecenoate (n-C14:1); Xanthine.

Boundary reactions, cytosol, leaves the system: 2-Octaprenyl-6-hydroxyphenol; 4-Hydroxy-benzyl alcohol; 5'-deoxyribose; Heme O; Lipoate (protein bound).